L-phenylalanine biosynthesis in Rhizobium altiplani

Class: Amino-acid biosynthesis. Proteins placed by automatic annotation (unreviewed entries).

Sub-pathway: phenylpyruvate from prephenate
Step 1 of 1: prephenate dehydratase (EC 4.2.1.51). Genes: AS026_23310 (A0A109J2V6)
  prephenate + H(+) = 3-phenylpyruvate + CO2 + H2O [RHEA:21648]
